Organism: Anser cygnoides. Proteins placed by automatic annotation (unreviewed entries).

Sub-pathway: glutathione from L-cysteine and L-glutamate
Step 1 of 2: glutamate--cysteine ligase (EC 6.3.2.2). Genes: GCLC (A0A8B9E099)
  L-cysteine + L-glutamate + ATP = gamma-L-glutamyl-L-cysteine + ADP + phosphate + H(+) [RHEA:13285]
Step 2 of 2: glutathione synthase (EC 6.3.2.3). Genes: ENSACDG00005018603.1 (A0A8B9EQR9)
  gamma-L-glutamyl-L-cysteine + glycine + ATP = glutathione + ADP + phosphate + H(+) [RHEA:13557]
  gamma-L-glutamyl-(2S)-2-aminobutanoate + glycine + ATP = ophthalmate + ADP + phosphate + H(+) [RHEA:72075]

Not placed at a step:
Other members. Genes: ENSACDG00005007645.1 (A0A8B9DQ70)

Pathway: glutathione biosynthesis (sulfur metabolism) in Anser cygnoides.
